Biosynthesis of various plant secondary metabolites - Dickeya chrysanthemi
KEGG pathway dze00999
Organism: Dickeya chrysanthemi (Prokaryotes > Bacteria > Enterobacteria > Dickeya)
Genes are placed on KEGG's reference pathway by orthology. The organism may not use every step.
Only part of this genome's gene assignments is listed here.
Class: Metabolism > Biosynthesis of other secondary metabolites

Reactions:
- L-Methionine => S-Adenosyl-L-methionine. Orthophosphate + Diphosphate + S-Adenosyl-L-methionine <=> ATP + L-Methionine + H2O (R00177, EC 2.5.1.6). Catalysed by S-adenosylmethionine synthetase: Dd1591_0506.
- cis-beta-D-Glucosyl-2-hydroxycinnamate => cis-2-Hydroxycinnamate. cis-beta-D-Glucosyl-2-hydroxycinnamate + H2O <=> cis-2-Hydroxycinnamate + D-Glucose (R04998, EC 3.2.1.21). Catalysed by beta-glucosidase: Dd1591_2497, Dd1591_2541.
